Multi-process regulation > phosphatidylinositol and inositol phosphate system > degradation > SAC phosphoinositide phosphatase activities > SAC-group-II  phosphoinositide 3-/4-phosphatase
Cenchrus purpureus, MapMan bin assignment (PLAZA 5.0)

Identifier: 27.5.2.7.2
Parent bin: Multi-process regulation > phosphatidylinositol and inositol phosphate system > degradation > SAC phosphoinositide phosphatase activities

Genes assigned to this bin (6):
GWHGAORA013859, GWHGAORA024000, GWHGAORA059408, GWHGAORA017873, GWHGAORA003103, GWHGAORA038050
